A KEGG organism pathway
Organism: Shewanella psychrophila (Prokaryotes > Bacteria > other Gammaproteobacteria > Shewanella)
Genes are placed on KEGG's reference pathway by orthology. The organism may not use every step.

## Genes
Sps_00385: protein translocase subunit secY/sec61 alpha [K03076]
Sps_00351: protein translocase subunit secE/sec61 gamma [K03073]
Sps_04252: protein translocase subunit secG [K03075]
Sps_03606: protein-export membrane protein, SecD/SecF family [K03072]
Sps_04260: protein-export membrane protein, SecD/SecF family [K03072]
Sps_03605: protein translocase subunit secF [K03074]
Sps_04259: protein-export membrane protein, SecD/SecF family [K03074]
Sps_03607: protein translocase subunit yajC [K03210]
Sps_00031: protein translocase subunit yidC [K03217]
Sps_03264: protein translocase subunit secA [K03070; EC 7.4.2.8]
Sps_05623: protein translocase subunit secB [K03071]
Sps_02425: signal recognition particle subunit FFH/SRP54 (srp54) [K03106; EC 3.6.5.4]
Sps_00292: signal recognition particle-docking protein FtsY [K03110]
Sps_03052: twin arginine-targeting protein translocase, TatA/E family [K03116]
Sps_03053: twin arginine-targeting protein translocase TatB [K03117]
Sps_03054: Sec-independent protein translocase TatC [K03118]
Sps_02436: signal peptidase I [K03100; EC 3.4.21.89]
Sps_03192: signal peptidase I [K03100; EC 3.4.21.89]
Sps_02385: signal peptidase II [K03101; EC 3.4.23.36]

The pathway described above: Protein export - Shewanella psychrophila
KEGG pathway spsw03060
Class: Genetic Information Processing > Folding, sorting and degradation
